L-nicotianamine biosynthesis

Organism: Zea mays CML228
Source: MaizeGDB_E2P2_CML228 E2P2 pathway table (computationally predicted pathway/genome database)

Identifier: PWY-5957
Synonyms: NA biosynthesis
Pathway class: Secondary Metabolite Biosynthesis
Evidence in the reference record: experimental
References: PMID 14690510

Summary (from the reference record of this pathway):
L-nicotianamine (NA) is ubiquitous throughout the plant kingdom acting as general chelator and is implicated in the maintenance of Fe homeostasis. Several studies have shown that L-nicotianamine is involved in long distance transport of metal ions and is directly associated with the regulation of metal transfer within cells [PMID 12782722]. L-nicotianamine is present in all plant organs but is never secreted out. Thus, NA has a physiological role in iron-trafficking internally [PMID 10069850]. Studies with transgenic Nicotiana tabacum plants have shown that L-nicotianamine affects flower morphogenesis at very low concentrations, normal flower development requires higher NA concentrations. L-nicotianamine and iron are required for normal flower development [PMID 12782722].

Reactions in order:
1. S-adenosyl-L-methionine => 3 H+ + L-nicotianamine + 3 S-methyl-5'-thioadenosine (EC 2.5.1.43; 2.5.1.43-RXN)
   enzyme: nicotianamine synthase, encoded by Zm00022ab014510, Zm00022ab014520, Zm00022ab053480, Zm00022ab220900, Zm00022ab337220, Zm00022ab401170, Zm00022ab401210, Zm00022ab401270, Zm00022ab401300

Genes (9): Zm00022ab014510, Zm00022ab014520, Zm00022ab053480, Zm00022ab220900, Zm00022ab337220, Zm00022ab401170, Zm00022ab401210, Zm00022ab401270, Zm00022ab401300
